# Efferocytosis - Dyella telluris
KEGG pathway dtl04148
Organism: Dyella telluris (Prokaryotes > Bacteria > other Gammaproteobacteria > Dyella)
Projected from a reference pathway through KEGG orthologs, so not all of it need apply to this organism.
Class: Cellular Processes > Transport and catabolism

## Genes
- rocF (H8F01_06560): arginase [K01476; EC 3.5.3.1]
- petA (H8F01_14900): ubiquinol-cytochrome c reductase iron-sulfur subunit [K00411; EC 7.1.1.8]
